# Nucleotide metabolism > purines > GMP biosynthesis > AMP deaminase activities > membrane-associated AMP deaminase (FAC1)

Organism: Phyllostachys edulis
Source: MapMan bin assignment (PLAZA 5.0)

Genes assigned to this bin (4):
- PH02Gene40977
- PH02Gene48591
- PH02Gene16648
- PH02Gene29197

Identifier: 6.1.2.1.1
Parent bin: Nucleotide metabolism > purines > GMP biosynthesis > AMP deaminase activities
